Organism: Nanchangia anserum. Proteins placed by automatic annotation (unreviewed entries).

Sub-pathway: (S)-dihydroorotate from bicarbonate
Step 1 of 3: carbamoyl-phosphate synthase (glutamine-hydrolyzing) (EC 6.3.5.5); glutaminase (EC 3.5.1.2). Genes: carA (H8R10_00800, A0A8I0G7W9)
  hydrogencarbonate + L-glutamine + 2 ATP + H2O = carbamoyl phosphate + L-glutamate + 2 ADP + phosphate + 2 H(+) [RHEA:18633]
  L-glutamine + H2O = L-glutamate + NH4(+) [RHEA:15889]
Step 1 of 3: carbamoyl-phosphate synthase (glutamine-hydrolyzing) (EC 6.3.5.5); carbamoyl-phosphate synthase (ammonia) (EC 6.3.4.16). Genes: carB (H8R10_00805, A0A8I0G6P1)
  hydrogencarbonate + L-glutamine + 2 ATP + H2O = carbamoyl phosphate + L-glutamate + 2 ADP + phosphate + 2 H(+) [RHEA:18633]
  hydrogencarbonate + NH4(+) + 2 ATP = carbamoyl phosphate + 2 ADP + phosphate + 2 H(+) [RHEA:18029]
Step 2 of 3: aspartate carbamoyltransferase (EC 2.1.3.2). Genes: pyrB (H8R10_00790, A0A8I0GDB8)
  carbamoyl phosphate + L-aspartate = N-carbamoyl-L-aspartate + phosphate + H(+) [RHEA:20013]
Step 3 of 3: dihydroorotase (EC 3.5.2.3). Genes: pyrC (H8R10_00795, A0A8I0G9P6)
  (S)-dihydroorotate + H2O = N-carbamoyl-L-aspartate + H(+) [RHEA:24296]

Sub-pathway: orotate from (S)-dihydroorotate (quinone route)
Step 1 of 1: dihydroorotate dehydrogenase (quinone) (EC 1.3.5.2). Genes: H8R10_01175 (A0A8I0GB11)
  (S)-dihydroorotate + a quinone = orotate + a quinol [RHEA:30187]

Sub-pathway: UMP from orotate
Step 1 of 2: orotate phosphoribosyltransferase (EC 2.4.2.10). Genes: pyrE (H8R10_04130, A0A8I0GD89)
  orotidine 5'-phosphate + diphosphate = orotate + 5-phospho-alpha-D-ribose 1-diphosphate [RHEA:10380]
Step 2 of 2: orotidine-5'-phosphate decarboxylase (EC 4.1.1.23). Genes: pyrF (H8R10_00810, A0A8I0GAQ1)
  orotidine 5'-phosphate + H(+) = UMP + CO2 [RHEA:11596]

Pathway: UMP biosynthesis via de novo pathway (pyrimidine metabolism) in Nanchangia anserum.
